A KEGG organism pathway
Organism: Sulfuricurvum kujiense (Prokaryotes > Bacteria > Campylobacterota > Sulfuricurvum)
Derived from the reference map by orthology, which does not show that the pathway is active here.
Only part of this genome's gene assignments is listed here.

Reactions:
di-trans,poly-cis-Undecaprenyl diphosphate => di-trans,poly-cis-Undecaprenyl phosphate. di-trans,poly-cis-Undecaprenyl diphosphate + H2O <=> di-trans,poly-cis-Undecaprenyl phosphate + Orthophosphate (R05627, EC 3.6.1.27). Catalysed by undecaprenyl-diphosphatase: Sulku_2358.

Name of this pathway: Teichoic acid biosynthesis - Sulfuricurvum kujiense
KEGG pathway sku00552
Class: Metabolism > Glycan biosynthesis and metabolism
